Carbohydrate-active enzymes of one genome, by CAZy family (JGI protein ids).
Glycoside Hydrolases (GH) in 240 proteins; GlycosylTransferases (GT) in 78 proteins; Polysaccharide Lyases (PL) in 17 proteins; Carbohydrate Esterases (CE) in 23 proteins; Auxiliary Activitys (AA) in 108 proteins; Carbohydrate-Binding Modules (CBM) in 54 proteins

GH1
  821708
  737879
  667846
GH2
  798495
  415320
  698242
  714133
GH3
  700543
  675367
  756801
  757352
  804976
  648850
  722580
GH5
  810389
  455647
  801381
  647618
  254598
  777697
  732175
  782158
  806695
  796965
  767034
  712264
  80315
  285791
  277796
  839152
GH7
  755857
  746732
  777340
  737952
GH9
  731186
GH10
  670578
  778627
GH12
  524888
  765281
  722299
GH13
  726446
  306195
  671573
  661459
GH13+CBM20
  122126
GH13+GH133
  776640
GH13+GT5
  860357
GH15
  733396
GH15+CBM20
  760885
GH16
  759570
  665529
  800886
  657562
  452454
  676886
  667047
  673457
  828177
  803309
  783062
  773447
  797535
  295862
  667084
  826392
  771655
  709529
  669527
  753636
  163647
  807576
  717223
  747134
  656870
  729084
  192625
  651541
  668526
  710731
  811039
  777067
  820676
  783608
  782461
  780815
GH17
  652159
  103954
  653233
  863301
GH18
  133790
  760777
  133383
  386206
  386166
  671812
  781007
  844860
  780862
  807816
  775027
  673135
  60580
  806174
  360288
  781006
  747948
  739131
  777535
GH18+CBM5
  673895
  668391
  776172
GH18+CBM5+CBM5
  793255
GH20
  769258
  779371
  806364
  732023
GH23
  711979
GH25
  770827
  705914
GH27
  762645
  745486
  650671
  702041
  677218
  110973
GH28
  760497
  780111
  666928
  732796
  489276
  656295
  761685
GH30
  688136
  779127
GH31
  732211
  750627
  781068
  276092
  852446
  678231
GH32
  659819
  239673
GH35
  763183
  770858
  798505
GH37
  435483
  771210
  792744
  245047
GH38
  701909
GH43
  754348
  726684
  690772
  754791
  828277
  853494
GH43+CBM35
  803954
GH44
  865832
GH45
  726073
  784816
  802560
GH47
  715577
  669250
  659693
  776780
  789526
GH51
  806951
  743027
GH53
  749235
GH55
  647665
  671681
GH63
  796865
GH71
  779459
  152427
  317777
  774849
GH72+CBM43
  681153
GH74+CBM1
  745715
GH76
  792287
GH78
  89737
  771568
  89392
GH79
  851630
  782813
  776486
  734192
  140057
  800859
  836999
  782818
  869835
  138466
  517386
  732164
  661728
GH85
  757071
GH88
  763269
GH89
  806980
GH92
  763851
  668915
  771400
  822554
  390198
GH93
  814022
GH95
  672492
GH105
  765093
GH115
  133242
  753584
GH125
  687859
GH128
  770544
  738136
  687833
  804119
  335549
GH131
  203814
GH131+CBM1
  761260
GH135
  791964
  768323
GH152
  544967
  798910
  776865
GH154
  720228
GH195
  667689
GHnc
  777905
  780576
  414082
  749536
  720274
GT1
  748222
  720745
  744834
  840885
  828347
  650707
  821608
  141230
  650757
GT2
  763158
  115304
  730492
  867937
  651337
  854189
  660299
  694333
  671673
  769129
  812253
GT3
  694038
GT4
  792458
  693594
  801014
  776089
  780740
GT5
  822659
GT8
  679887
  753180
  745558
  777940
  836355
  797607
GT15
  704124
  762868
  839304
  783490
  667915
  669993
GT17
  684747
GT20
  764607
  750354
  676769
GT21
  682803
GT22
  649730
  659300
  744406
  702104
GT24
  723262
GT31
  860828
GT32
  512369
GT33
  674661
GT35
  720020
GT39
  696883
  707561
  664872
GT41
  648331
GT48
  223221
  691025
  648193
GT49
  193285
GT50
  12238
GT57
  774862
  665892
GT58
  708229
GT59
  681080
GT66
  683138
GT69
  832124
  701520
  758819
GT76
  761139
GT90
  790821
GTnc
  740428
  788970
  667040
  762654
  381384
PL4
  207631
PL8
  783905
  649302
  799887
PL14
  806325
  278358
  752004
  756953
  462777
  806324
  751853
PL35
  682796
  784297
  780009
PL38
  489437
  773278
PL42
  155050
CE1
  831189
CE4
  649201
  747240
  713628
CE8
  798847
  650366
  802233
CE9
  795263
CE12
  669575
  867406
CE15
  662691
CE16
  691649
  755322
  864315
  720726
  679921
CEnc
  771671
  808567
  771330
  782203
  744939
AA1
  701570
  415116
  672422
  659705
  757170
  752660
  693868
  672094
  791193
  777607
  780802
  504451
  664021
  255190
AA2
  728142
  530863
  489951
  718710
  665550
  729117
  869575
  677034
  809772
  392868
  755177
  861629
  677324
  683942
AA3
  699878
  672524
  776262
  673179
  787497
  307774
  755161
  778298
  749228
  730766
  758472
  737901
  672360
  723645
  61478
  822359
  767229
  811665
  776260
  759758
  181498
  778431
  659342
  722864
  695114
  350144
  780424
  310704
  664203
  62654
  767813
  793947
  744512
  657236
  757091
  673168
  759766
  809413
  817368
  767232
  826801
  648030
AA5
  767389
  787807
  785005
  767433
  44722
  707889
  810329
  676354
  651757
  666990
AA6
  760582
AA7
  704362
  759231
  807276
  93991
AA8+AA3
  656944
AA8+CBM1
  744416
AA9
  129868
  263397
  751818
  798782
  869465
  747137
  862418
  747961
  768544
  768991
  662625
  129895
  752020
AA9+CBM1
  662697
  79414
  807226
AA14
  748982
  748979
  779784
  652137
CBM1
  766798
CBM1+CE15
  530669
CBM1+CE16
  808224
CBM1+GH10
  712496
  661859
  652512
CBM1+GH3
  681447
CBM1+GH5
  664634
  773743
  688899
  747883
CBM1+GH6
  647367
CBM12
  767899
CBM13
  869747
  866089
  755934
  760283
  771562
  738521
  258534
  805964
  864574
  796442
  660675
  811986
  756003
  755923
  760269
CBM18+GH16
  711337
CBM21
  761663
  461662
CBM48
  687948
CBM48+GH13
  749378
CBM50
  667186
  769714
CBM50+CBM50
  201091
  668780
  672748
CBMnc
  778930
  75567

Together, these records describe Dichomitus squalens OM18370.1 v1.0 (Dicsqu18370_1).